Carbohydrate-Binding Module family CBM30
========================================

CAZy family.
Activities in Family: Binding to cellulose has been demonstrated for the N-terminal module of Fibrobacter succinogenes CelF.
Note: Formerly known as X7 modules.